AGORA2 Shigella sonnei FDAARGOS 71: Propanoate metabolism
Organism: Shigella sonnei FDAARGOS 71
8 reactions and 15 genes.

1. S Propane 1 2 diol dehydratase, EC 4.2.1.28
   (S)-propane-1,2-diol → H2O + Propanal  (cytosol)
   Genes: Shigella_sonnei_FDAARGOS_71__.RAST.CDS.4864 or Shigella_sonnei_FDAARGOS_71__.RAST.CDS.4866 or Shigella_sonnei_FDAARGOS_71__.RAST.CDS.4865
   MetaNetX MNXR7633

2. Acetoacetyl Coenzyme A:Acetate Coa-Transferase, EC 6.2.1.16
   Acetoacetate + ATP + CoA → Acetoacetyl-CoA + AMP + Diphosphate  (cytosol)
   Genes: unknown gene and Shigella_sonnei_FDAARGOS_71__.RAST.CDS.4018
   Rhea 16120; KEGG R01357; MetaNetX MNXR95136

3. 2-Methylisocitrate Dehydratase, EC 4.2.1.99
   (Z)-but-2-ene-1,2,3-tricarboxylate + H2O ⇌ (2S,3R)-3-hydroxybutane-1,2,3-tricarboxylate  (cytosol)
   Genes: Shigella_sonnei_FDAARGOS_71__.RAST.CDS.4634
   MetaNetX MNXR3548

4. Methylmalonyl-CoA mutase, EC 5.4.99.2
   Succinyl-CoA ⇌ (R)-methylmalonyl-CoA(5-)  (cytosol)
   Genes: Shigella_sonnei_FDAARGOS_71__.RAST.CDS.932
   MetaNetX MNXR3604

5. 2-Oxobutanoate formate lyase, EC 2.3.1.54
   2-Oxobutanoate + CoA → Formate + Propanoyl-CoA  (cytosol)
   Genes: (Shigella_sonnei_FDAARGOS_71__.RAST.CDS.3510 or Shigella_sonnei_FDAARGOS_71__.RAST.CDS.2097 or Shigella_sonnei_FDAARGOS_71__.RAST.CDS.1159 or Shigella_sonnei_FDAARGOS_71__.RAST.CDS.3401 or Shigella_sonnei_FDAARGOS_71__.RAST.CDS.2098) or Shigella_sonnei_FDAARGOS_71__.RAST.CDS.1159
   MetaNetX MNXR3938

6. Phosphate acetyltransferase, EC 2.3.1.8
   phosphate + Propanoyl-CoA → CoA + Propanoyl phosphate  (cytosol)
   Genes: Shigella_sonnei_FDAARGOS_71__.RAST.CDS.161
   MetaNetX MNXR4501

7. Propionate kinase, EC 2.7.2.1
   ADP + Propanoyl phosphate ⇌ ATP + Propionate  (cytosol)
   Genes: (Shigella_sonnei_FDAARGOS_71__.RAST.CDS.160 or Shigella_sonnei_FDAARGOS_71__.RAST.CDS.1160) or Shigella_sonnei_FDAARGOS_71__.RAST.CDS.1160
   MetaNetX MNXR4375

8. Acetate Coenzyme A Ligase (ADP-Forming), EC 6.2.1.13
   ATP + CoA + Propionate → ADP + phosphate + Propanoyl-CoA  (cytosol)
   Genes: unknown gene and Shigella_sonnei_FDAARGOS_71__.RAST.CDS.2227
   MetaNetX MNXR95221